Protein sumoylation in Candida albicans SC5314

Class: Protein modification. Proteins placed by automatic annotation (unreviewed entries).

Other members. Genes: SIZ1 (CAALFM_C101560WA, A0A1D8PCK0), UBA2 (CAALFM_C108020WA, A0A1D8PE77), MMS21 (CAALFM_C306200CA, A0A1D8PKF6)
